Ubiquinone biosynthesis in Melipona quadrifasciata

Class: Cofactor biosynthesis. Proteins placed by automatic annotation (unreviewed entries).

Member: 2-methoxy-6-polyprenyl-1,4-benzoquinol methylase (EC 2.1.1.201). Genes: coq5 (WN51_12394, A0A0N0BHG2)
  a 2-methoxy-6-(all-trans-polyprenyl)benzene-1,4-diol + S-adenosyl-L-methionine = a 5-methoxy-2-methyl-3-(all-trans-polyprenyl)benzene-1,4-diol + S-adenosyl-L-homocysteine + H(+) [RHEA:28286]
Member: 3-demethylubiquinol 3-O-methyltransferase (EC 2.1.1.64); polyprenyldihydroxybenzoate methyltransferase (EC 2.1.1.114). Genes: coq3 (WN51_03171, A0A0M8ZY76)
  a 3-demethylubiquinol + S-adenosyl-L-methionine = a ubiquinol + S-adenosyl-L-homocysteine + H(+) [RHEA:44380]
  a 3-demethylubiquinone + S-adenosyl-L-methionine = a ubiquinone + S-adenosyl-L-homocysteine [RHEA:81215]
  a 3,4-dihydroxy-5-(all-trans-polyprenyl)benzoate + S-adenosyl-L-methionine = a 4-hydroxy-3-methoxy-5-(all-trans-polyprenyl)benzoate + S-adenosyl-L-homocysteine + H(+) [RHEA:44452]
Member: 4-hydroxybenzoate polyprenyltransferase (EC 2.5.1.39). Genes: coq2 (WN51_10566, A0A0M9A719)
  an all-trans-polyprenyl diphosphate + 4-hydroxybenzoate = a 4-hydroxy-3-(all-trans-polyprenyl)benzoate + diphosphate [RHEA:44504]
  all-trans-decaprenyl diphosphate + 4-hydroxybenzoate = 4-hydroxy-3-(all-trans-decaprenyl)benzoate + diphosphate [RHEA:44564]
  all-trans-nonaprenyl diphosphate + 4-hydroxybenzoate = 4-hydroxy-3-(all-trans-nonaprenyl)benzoate + diphosphate [RHEA:17709]
Member: 3-demethoxyubiquinol 3-hydroxylase (EC 1.14.99.60). Genes: coq7 (WN51_04726, A0A0M8ZV96)
  a 5-methoxy-2-methyl-3-(all-trans-polyprenyl)benzene-1,4-diol + AH2 + O2 = a 3-demethylubiquinol + A + H2O [RHEA:50908]
Member: 4-hydroxy-3-methoxy-5-polyprenylbenzoate decarboxylase (EC 4.1.1.130). Genes: WN51_07907 (A0A0M9A6Y7)
  a 4-hydroxy-3-methoxy-5-(all-trans-polyprenyl)benzoate + H(+) = a 2-methoxy-6-(all-trans-polyprenyl)phenol + CO2 [RHEA:81179]
Member: 4-hydroxy-3-polyprenylbenzoate 5-hydroxylase (EC 1.14.15.45); 2-methoxy-6-polyprenylphenol 4-hydroxylase (EC 1.14.15.46). Genes: coq6 (WN51_08517, A0A0N0U755)
  a 4-hydroxy-3-(all-trans-polyprenyl)benzoate + 2 reduced [2Fe-2S]-[ferredoxin] + O2 + 2 H(+) = a 3,4-dihydroxy-5-(all-trans-polyprenyl)benzoate + 2 oxidized [2Fe-2S]-[ferredoxin] + H2O [RHEA:81195]
  a 2-methoxy-6-(all-trans-polyprenyl)phenol + 2 reduced [2Fe-2S]-[ferredoxin] + O2 + 2 H(+) = a 2-methoxy-6-(all-trans-polyprenyl)benzene-1,4-diol + 2 oxidized [2Fe-2S]-[ferredoxin] + H2O [RHEA:81183]
Other members. Genes: WN51_09731 (A0A0N1ITW3)
